Glycerolipid metabolism in Schistosoma mansoni

Class: Lipid metabolism. Proteins placed by automatic annotation (unreviewed entries).

Other members. Genes: A0A3Q0KL66
